FAD biosynthesis in Bradyrhizobium commune

Class: Cofactor biosynthesis. Proteins placed by automatic annotation (unreviewed entries).

Sub-pathway: FAD from FMN
Step 1 of 1: FAD synthase (EC 2.7.7.2); riboflavin kinase (EC 2.7.1.26). Genes: IC761_31580 (A0A7S9GYI5)
  FMN + ATP + H(+) = FAD + diphosphate [RHEA:17237]
  riboflavin + ATP = FMN + ADP + H(+) [RHEA:14357]
